Ribosome - Actinomyces lilanjuaniae
KEGG pathway alil03010
Organism: Actinomyces lilanjuaniae (Prokaryotes > Bacteria > Actinomycetota > Actinomyces)
Genes are placed on KEGG's reference pathway by orthology. The organism may not use every step.
Only part of this genome's gene assignments is listed here.
Class: Genetic Information Processing > Translation

## Genes
* D5R93_05440: 16S ribosomal RNA [K01977]
* D5R93_09070: 16S ribosomal RNA [K01977]
* D5R93_11315: 16S ribosomal RNA [K01977]
* D5R93_05445: 23S ribosomal RNA [K01980]
* D5R93_09065: 23S ribosomal RNA [K01980]
* D5R93_11305: 23S ribosomal RNA [K01980]
* rrf (D5R93_05450): 5S ribosomal RNA [K01985]
* rrf (D5R93_09060): 5S ribosomal RNA [K01985]
* rrf (D5R93_11300): 5S ribosomal RNA [K01985]
* D5R93_03095: 50S ribosomal protein L1 [K02863]
* D5R93_03115: 50S ribosomal protein L10 [K02864]
* rplK (D5R93_03090): 50S ribosomal protein L11 [K02867]
* D5R93_03340: 50S ribosomal protein L13 [K02871]
* D5R93_03225: 50S ribosomal protein L14 [K02874]
* D5R93_03270: 50S ribosomal protein L15 [K02876]
* D5R93_03210: 50S ribosomal protein L16 [K02878]
* D5R93_03315: 50S ribosomal protein L17 [K02879]
* D5R93_03255: 50S ribosomal protein L18 [K02881]
* D5R93_04765: 50S ribosomal protein L19 [K02884]
* D5R93_03190: 50S ribosomal protein L2 [K02886]
* D5R93_05300: 50S ribosomal protein L20 [K02887]
* rplU (D5R93_08260): 50S ribosomal protein L21 [K02888]
* D5R93_03185: 50S ribosomal protein L23 [K02892]
* D5R93_03230: 50S ribosomal protein L24 [K02895]
* D5R93_10940: 50S ribosomal protein L25/general stress protein Ctc [K02897]
* D5R93_08255: 50S ribosomal protein L27 [K02899]
* rpmB (D5R93_08375): 50S ribosomal protein L28 [K02902]
* D5R93_03215: 50S ribosomal protein L29 [K02904]
* D5R93_03175: 50S ribosomal protein L3 [K02906]
* D5R93_03265: 50S ribosomal protein L30 [K02907]
* D5R93_03825: 50S ribosomal protein L31 [K02909]
* rpmF (D5R93_04435): 50S ribosomal protein L32 [K02911]
* rpmG (D5R93_10195): 50S ribosomal protein L33 [K02913]
* D5R93_12960: 50S ribosomal protein L34 [K02914]
* D5R93_05295: 50S ribosomal protein L35 [K02916]
* D5R93_03295: 50S ribosomal protein L36 [K02919]
* D5R93_03180: 50S ribosomal protein L4 [K02926]
* D5R93_03235: 50S ribosomal protein L5 [K02931]
* D5R93_03250: 50S ribosomal protein L6 [K02933]
* D5R93_12710: 50S ribosomal protein L9 [K02939]
* D5R93_07000: 30S ribosomal protein S1 [K02945]
* D5R93_03170: 30S ribosomal protein S10 [K02946]
* D5R93_03305: 30S ribosomal protein S11 [K02948]
* D5R93_03145: 30S ribosomal protein S12 [K02950]
* D5R93_03300: 30S ribosomal protein S13 [K02952]
* D5R93_03240: type Z 30S ribosomal protein S14 [K02954]
* D5R93_04965: 30S ribosomal protein S15 [K02956]
* D5R93_04740: 30S ribosomal protein S16 [K02959]
* D5R93_03220: 30S ribosomal protein S17 [K02961]
* rpsR (D5R93_12715): 30S ribosomal protein S18 [K02963]
* D5R93_03195: 30S ribosomal protein S19 [K02965]
* rpsB (D5R93_04810): 30S ribosomal protein S2 [K02967]
* D5R93_08010: 30S ribosomal protein S20 [K02968]
* D5R93_03205: 30S ribosomal protein S3 [K02982]
* D5R93_06350: 30S ribosomal protein S4 [K02986]
* D5R93_03260: 30S ribosomal protein S5 [K02988]
* D5R93_12725: 30S ribosomal protein S6 [K02990]
* D5R93_03150: 30S ribosomal protein S7 [K02992]
* D5R93_03245: 30S ribosomal protein S8 [K02994]
* D5R93_03345: 30S ribosomal protein S9 [K02996]
